Thiamine diphosphate biosynthesis in Sphingomonas panacisoli

Class: Cofactor biosynthesis. Proteins placed by automatic annotation (unreviewed entries).

Sub-pathway: thiamine phosphate from 4-amino-2-methyl-5-diphosphomethylpyrimidine and 4-methyl-5-(2-phosphoethyl)-thiazole
Step 1 of 1: thiamine phosphate synthase (EC 2.5.1.3). Genes: thiE (FPZ24_06590, A0A5B8LGX3)
  2-(2-carboxy-4-methylthiazol-5-yl)ethyl phosphate + 4-amino-2-methyl-5-(diphosphooxymethyl)pyrimidine + 2 H(+) = thiamine phosphate + CO2 + diphosphate [RHEA:47848]
  2-[(2R,5Z)-2-carboxy-4-methylthiazol-5(2H)-ylidene]ethyl phosphate + 4-amino-2-methyl-5-(diphosphooxymethyl)pyrimidine + 2 H(+) = thiamine phosphate + CO2 + diphosphate [RHEA:47844]
  4-methyl-5-(2-phosphooxyethyl)-thiazole + 4-amino-2-methyl-5-(diphosphooxymethyl)pyrimidine + H(+) = thiamine phosphate + diphosphate [RHEA:22328]

Sub-pathway: thiamine diphosphate from thiamine phosphate
Step 1 of 1: thiamine-phosphate kinase (EC 2.7.4.16). Genes: thiL (FPZ24_02300, A0A5B8LF03)
  thiamine phosphate + ATP = thiamine diphosphate + ADP [RHEA:15913]

Not placed at a step:
Member: phosphomethylpyrimidine synthase (EC 4.1.99.17). Genes: thiC (FPZ24_16850, A0A5B8LMM9)
  5-amino-1-(5-phospho-beta-D-ribosyl)imidazole + S-adenosyl-L-methionine = 4-amino-2-methyl-5-(phosphooxymethyl)pyrimidine + CO + 5'-deoxyadenosine + formate + L-methionine + 3 H(+) [RHEA:24840]
Member: thiazole synthase (EC 2.8.1.10). Genes: thiG (FPZ24_10280, A0A5B8LI69)
  [ThiS sulfur-carrier protein]-C-terminal-Gly-aminoethanethioate + 2-iminoacetate + 1-deoxy-D-xylulose 5-phosphate = [ThiS sulfur-carrier protein]-C-terminal Gly-Gly + 2-[(2R,5Z)-2-carboxy-4-methylthiazol-5(2H)-ylidene]ethyl phosphate + 2 H2O + H(+) [RHEA:26297]
Other members. Genes: thiD (FPZ24_15570, A0A5B8LNQ2)
